# Glycerol-3-phosphate acyltransferase (Glycerol-3-phosphate acyltransferase 2, mitochondrial, Gpat2, UniProt D3ZI76)

Organism: Rattus norvegicus

## Reactions catalysed
Glycerol 3-phosphate + Long-chain fatty acyl-CoA  => 1-Acyl-sn-glycerol 3-phosphate  + Coenzyme A
CoA1 + Glycerol 3-phosphate => Coenzyme A + LysoPA(16:0/0:0)
Tetradecanoyl-CoA  + Glycerol 3-phosphate => Coenzyme A + LysoPA(14:0/0:0)
Myristoleoyl-CoA + Glycerol 3-phosphate => Coenzyme A + LysoPA(14:1(9Z)/0:0)
Pentadecanoyl-CoA + Glycerol 3-phosphate => Coenzyme A + LysoPA(15:0/0:0)
Palmityl-CoA + Glycerol 3-phosphate => Coenzyme A + LysoPA(16:0/0:0)
Palmitoleyl-CoA + Glycerol 3-phosphate => Coenzyme A + LysoPA(16:1(9Z)/0:0)
Stearoyl-CoA + Glycerol 3-phosphate => Coenzyme A + LysoPA(18:0/0:0)
cis-Vaccenoyl-CoA + Glycerol 3-phosphate => Coenzyme A + LysoPA(18:1(11Z)/0:0)
Oleoyl-CoA + Glycerol 3-phosphate => Coenzyme A + LysoPA(18:1(9Z)/0:0)
Linoleoyl-CoA + Glycerol 3-phosphate => Coenzyme A + LysoPA(18:2(9Z,12Z)/0:0)
γ-Linolenoyl-CoA + Glycerol 3-phosphate => Coenzyme A + LysoPA(18:3(6Z,9Z,12Z)/0:0)
α-Linolenoyl-CoA + Glycerol 3-phosphate => Coenzyme A + LysoPA(18:3(9Z,12Z,15Z)/0:0)
Stearidonoyl-CoA + Glycerol 3-phosphate => Coenzyme A + LysoPA(18:4(6Z,9Z,12Z,15Z)/0:0)
Eicosanoyl-CoA + Glycerol 3-phosphate => Coenzyme A + LysoPA(20:0/0:0)
Gondoyl-CoA + Glycerol 3-phosphate => Coenzyme A + LysoPA(20:1(11Z)/0:0)
Eicosadienoyl-CoA + Glycerol 3-phosphate => Coenzyme A + LysoPA(20:2(11Z,14Z)/0:0)
Meadoyl-CoA + Glycerol 3-phosphate => Coenzyme A + LysoPA(20:3(5Z,8Z,11Z)/0:0)
Dihomo-γ-Linolenoyl-CoA + Glycerol 3-phosphate => Coenzyme A + LysoPA(20:3(8Z,11Z,14Z)/0:0)
Arachidonyl-CoA + Glycerol 3-phosphate => Coenzyme A + LysoPA(20:4(5Z,8Z,11Z,14Z)/0:0)
Eicosatetraenoyl-CoA + Glycerol 3-phosphate => Coenzyme A + LysoPA(20:4(8Z,11Z,14Z,17Z)/0:0)
Eicosapentaenoyl-CoA + Glycerol 3-phosphate => Coenzyme A + LysoPA(20:5(5Z,8Z,11Z,14Z,17Z)/0:0)
Docosanoyl-CoA + Glycerol 3-phosphate => Coenzyme A + LysoPA(22:0/0:0)
Erucoyl-CoA + Glycerol 3-phosphate => Coenzyme A + LysoPA(22:1(13Z)/0:0)
Docosadienoyl-CoA + Glycerol 3-phosphate => Coenzyme A + LysoPA(22:2(13Z,16Z)/0:0)
Adrenoyl-CoA + Glycerol 3-phosphate => Coenzyme A + LysoPA(22:4(7Z,10Z,13Z,16Z)/0:0)
Osbondoyl-CoA + Glycerol 3-phosphate => Coenzyme A + LysoPA(22:5(4Z,7Z,10Z,13Z,16Z)/0:0)
Clupanodonoyl-CoA + Glycerol 3-phosphate => Coenzyme A + LysoPA(22:5(7Z,10Z,13Z,16Z,19Z)/0:0)
Docosahexaenoyl-CoA + Glycerol 3-phosphate => Coenzyme A + LysoPA(22:6(4Z,7Z,10Z,13Z,16Z,19Z)/0:0)
Tetracosanoyl-CoA   + Glycerol 3-phosphate => Coenzyme A + LysoPA(24:0/0:0)
Nervonoyl-CoA + Glycerol 3-phosphate => Coenzyme A + LysoPA(24:1(15Z)/0:0)
Decanoyl-CoA + Glycerol 3-phosphate => Coenzyme A + LysoPA(10:0/0:0)
Octanoyl-CoA + Glycerol 3-phosphate => Coenzyme A + LysoPA(8:0/0:0)
Lauroyl-CoA + Glycerol 3-phosphate => Coenzyme A + LysoPA(12:0/0:0)
Nonadecanoyl-CoA + Glycerol 3-phosphate => Coenzyme A + LysoPA(19:0/0:0)
Heneicosanoyl-CoA + Glycerol 3-phosphate => Coenzyme A + LysoPA(21:0/0:0)
Anteisoheneicosanoyl-CoA + Glycerol 3-phosphate => Coenzyme A + LysoPA(a-21:0/0:0)
Anteisopentacosanoyl-CoA + Glycerol 3-phosphate => Coenzyme A + LysoPA(a-25:0/0:0)
Isononadecanoyl-CoA + Glycerol 3-phosphate => Coenzyme A + LysoPA(i-19:0/0:0)
Isoeicosanoyl-CoA + Glycerol 3-phosphate => Coenzyme A + LysoPA(i-20:0/0:0)
Isoheneicosanoyl-CoA + Glycerol 3-phosphate => Coenzyme A + LysoPA(i-21:0/0:0)
Isodocosanoyl-CoA + Glycerol 3-phosphate => Coenzyme A + LysoPA(i-22:0/0:0)
Isotetracosanoyl-CoA + Glycerol 3-phosphate => Coenzyme A + LysoPA(i-24:0/0:0)